# Protein modification > glycosylation > O-linked glycosylation > serine/threonine O-linked glycosylation

Organism: Calamus simplicifolius
Source: MapMan bin assignment (PLAZA 5.0)

Protein modification > glycosylation > O-linked glycosylation > serine/threonine O-linked glycosylation > O-fucosyltransferase (SPY) (2):
CALSI_Maker00030740, CALSI_Maker00018635

Protein modification > glycosylation > O-linked glycosylation > serine/threonine O-linked glycosylation > N-acetylglucosamine transferase (SEC) (4):
CALSI_Maker00001570, CALSI_Maker00016108, CALSI_Maker00027191, CALSI_Maker00037816

Protein modification > glycosylation > O-linked glycosylation > serine/threonine O-linked glycosylation > O-fucosyltransferase (OFT1) (2):
CALSI_Maker00012128, CALSI_Maker00035520

Identifier: 18.1.2.2
Parent bin: Protein modification > glycosylation > O-linked glycosylation
Child terms with annotated genes: Protein modification > glycosylation > O-linked glycosylation > serine/threonine O-linked glycosylation > O-fucosyltransferase (SPY) (2); Protein modification > glycosylation > O-linked glycosylation > serine/threonine O-linked glycosylation > N-acetylglucosamine transferase (SEC) (4); Protein modification > glycosylation > O-linked glycosylation > serine/threonine O-linked glycosylation > O-fucosyltransferase (OFT1) (2)
